L-proline degradation into L-glutamate in Chryseobacterium scophthalmum

Class: Amino-acid degradation. Proteins placed by automatic annotation (unreviewed entries).

Sub-pathway: L-glutamate from L-proline
Step 2 of 2: L-glutamate gamma-semialdehyde dehydrogenase (EC 1.2.1.88). Genes: SAMN05421769_3254 (A0A1N6IBG9)
  L-glutamate 5-semialdehyde + NAD(+) + H2O = L-glutamate + NADH + 2 H(+) [RHEA:30235]
